Organism: Aneurinibacillus danicus. Proteins placed by automatic annotation (unreviewed entries).

Sub-pathway: CoA from (R)-pantothenate
Step 1 of 5: pantothenate kinase (EC 2.7.1.33). Genes: coaX (ADA01nite_20110, A0A511V8K0)
  (R)-pantothenate + ATP = (R)-4'-phosphopantothenate + ADP + H(+) [RHEA:16373]
Step 3 of 5: phosphopantothenoylcysteine decarboxylase (EC 4.1.1.36); phosphopantothenate--cysteine ligase (CTP) (EC 6.3.2.5). Genes: coaBC (ADA01nite_39040, A0A511VC67)
  N-[(R)-4-phosphopantothenoyl]-L-cysteine + H(+) = (R)-4'-phosphopantetheine + CO2 [RHEA:16793]
  (R)-4'-phosphopantothenate + L-cysteine + CTP = N-[(R)-4-phosphopantothenoyl]-L-cysteine + CMP + diphosphate + H(+) [RHEA:19397]
Step 4 of 5: pantetheine-phosphate adenylyltransferase (EC 2.7.7.3). Genes: coaD (ADA01nite_16130, A0A511V973)
  (R)-4'-phosphopantetheine + ATP + H(+) = 3'-dephospho-CoA + diphosphate [RHEA:19801]
Step 5 of 5: dephospho-CoA kinase (EC 2.7.1.24). Genes: coaE (ADA01nite_00910, A0A511V3H1)
  3'-dephospho-CoA + ATP = ADP + CoA + H(+) [RHEA:18245]

Pathway: coenzyme A biosynthesis (cofactor biosynthesis) in Aneurinibacillus danicus.
